Organism: Chara braunii
Source: MapMan bin assignment (PLAZA 5.0)

Genes assigned to this bin (2):
- CBR_g17597
- CBR_g38690

MapMan bin: Protein biosynthesis > ribosome biogenesis > large ribosomal subunit (LSU) > LSU proteome > component RPL23
Identifier: 17.1.2.1.23
Parent bin: Protein biosynthesis > ribosome biogenesis > large ribosomal subunit (LSU) > LSU proteome
